L-alanine degradation via dehydrogenase pathway in Brevibacillus panacihumi W25

Class: Amino-acid degradation. Proteins placed by automatic annotation (unreviewed entries).

Sub-pathway: NH(3) and pyruvate from L-alanine
Step 1 of 1: alanine dehydrogenase (EC 1.4.1.1). Genes: T458_23125 (V6M4Z1)
  L-alanine + NAD(+) + H2O = pyruvate + NH4(+) + NADH + H(+) [RHEA:18405]
